One subsystem of EMBL GEMs Hymenobacter psychrophilus CGMCC 1 8975, a genome-scale metabolic model of Hymenobacter psychrophilus CGMCC 1 8975: 5 reactions and 3 genes.
The model file names no subsystems; reactions are grouped by the subsystem or pathway that their identifiers have in BiGG, VMH, KEGG or MetaCyc, so a group may be only a fragment of its pathway.

reaction | equation | compartment | EC | gene rule | PMID
L-alanine dehydrogenase | L-Alanine + H2O + Nicotinamide adenine dinucleotide -> H+ + Nicotinamide adenine dinucleotide - reduced + Ammonium + Pyruvate | cytosol | 1.4.1.1 | WP_092737565.1 | -
Phenylacetate-CoA ligase (indoleacetate) | ATP + Coenzyme A + Indole 3 acetate -> AMP + Diphosphate + S-2-(indol-3-yl)acetyl-CoA | cytosol | - | - | -
PUTA3 | L-Glutamate 5-semialdehyde + H2O + Nicotinamide adenine dinucleotide -> L-Glutamate + 2 H+ + Nicotinamide adenine dinucleotide - reduced | cytosol | 1.2.1.88 | WP_092739361.1 | -
Ornithine transacetylase | N2-Acetyl-L-ornithine + L-Glutamate <-> N-Acetyl-L-glutamate + Ornithine | cytosol | 2.3.1.35 | WP_092741483.1 | -
Phosphoserine:homoserine phosphotransferase | L-Homoserine + O-Phospho-L-serine -> O-Phospho-L-homoserine + L-Serine | cytosol | - | - | -

Subsystem: Amino Acid Metabolism